ZNF774: predicted functional interactions
Reactome functional interaction network. Organism: Homo sapiens.

- ZNF774 has a predicted functional interaction (classifier score) with BACH2 (0.91), HOXB5 (0.91), VEZF1 (0.89), ZBTB11 (0.89), ZBTB24 (0.89), ZBTB41 (0.89), ZBTB48 (0.89), ZFP90 (0.89), ZKSCAN7 (0.89), ZNF101 (0.89), ZNF142 (0.89), ZNF160 (0.89), ZNF165 (0.96), ZNF25 (0.89), ZNF324 (0.89), ZNF33B (0.89), ZNF34 (0.89), ZNF358 (0.89), ZNF404 (0.89), ZNF417 (0.96), ZNF425 (0.89), ZNF433 (0.91), ZNF44 (0.89), ZNF441 (0.89), ZNF442 (0.89), ZNF443 (0.90), ZNF473 (0.89), ZNF48 (0.96), ZNF517 (0.91), ZNF544 (0.89), ZNF549 (0.89), ZNF550 (0.89), ZNF563 (0.89), ZNF566 (0.89), ZNF57 (0.89), ZNF583 (0.89), ZNF587 (0.96), ZNF594 (0.89), ZNF607 (0.89), ZNF625 (0.89), ZNF627 (0.91), ZNF644 (0.89), ZNF654 (0.89), ZNF679 (0.89), ZNF696 (0.88), ZNF70 (0.88), ZNF700 (0.89), ZNF707 (0.89), ZNF709 (0.88), ZNF721 (0.89), ZNF775 (0.89), ZNF776 (0.90), ZNF791 (0.89), ZNF792 (0.89), ZNF799 (0.89), ZNF823 (0.89), ZNF844 (0.89).